Cytoskeleton organisation > actin and tubulin folding > CCT chaperonin folding complex > subunit epsilon (CCT5)
Musa acuminata, MapMan bin assignment (PLAZA 5.0)

Identifier: 20.3.1.5
Parent bin: Cytoskeleton organisation > actin and tubulin folding > CCT chaperonin folding complex

Genes assigned to this bin (2):
- Ma06_g08410
- Ma09_g20870
